One subsystem of AGORA2 Anaerococcus prevotii ACS 065 V Col13, a genome-scale metabolic model of Anaerococcus prevotii ACS 065 V Col13, version 2.01: 10 reactions and 9 genes.

1. acetyl-CoA C-acyltransferase (butanoyl-CoA) (r), EC 2.3.1.16
   Acetyl-CoA + Butanoyl-CoA <-> 3-Oxohexanoyl-CoA + CoA  (cytosol)
   Genes: HMPREF9290_RS01105 or (HMPREF9290_RS01105 or WP_004834020.1)

2. acetyl-CoA C-acyltransferase (hexanoyl-CoA) (r), EC 2.3.1.16
   Acetyl-CoA + Hexanoyl-CoA (n-C6:0CoA) <-> 3-Oxooctanoyl-CoA + CoA  (cytosol)
   Genes: HMPREF9290_RS01105

3. acetyl-CoA C-acyltransferase (octanoyl-CoA) (r), EC 2.3.1.16
   Acetyl-CoA + Octanoyl-CoA (n-C8:0CoA) <-> 3-Oxodecanoyl-CoA + CoA  (cytosol)
   Genes: HMPREF9290_RS01105

4. acetyl-CoA C-acyltransferase (decanoyl-CoA) (r), EC 2.3.1.16
   Acetyl-CoA + Decanoyl-CoA (n-C10:0CoA) <-> 3-Oxododecanoyl-CoA + CoA  (cytosol)
   Genes: HMPREF9290_RS01105

5. acetyl-CoA C-acyltransferase (dodecanoyl-CoA) (r), EC 2.3.1.16
   Acetyl-CoA + Dodecanoyl-CoA (n-C12:0CoA) <-> 3-Oxotetradecanoyl-CoA + CoA  (cytosol)
   Genes: HMPREF9290_RS01105

6. acetyl-CoA C-acyltransferase (tetradecanoyl-CoA) (r), EC 2.3.1.16
   Acetyl-CoA + Tetradecanoyl-CoA (n-C14:0CoA) <-> 3-oxopalmitoyl-CoA(4-) + CoA  (cytosol)
   Genes: HMPREF9290_RS01105

7. Acetyl Coenzyme A Carboxylase, EC 6.4.1.2
   Acetyl-CoA + ATP + Bicarbonate -> ADP + H+ + Malonyl-CoA + phosphate  (cytosol)
   Genes: WP_004835306.1

8. (3S)-3-Hydroxyacyl-CoA:NAD+ oxidoreductase
   (S)-3-Hydroxyacyl-CoA + NAD+ <-> 3-Oxoacyl-CoA + H+ + NADH  (cytosol)
   Genes: HMPREF9290_RS06295

9. (S)-3-Hydroxybutanoyl-CoA:NADP+ oxidoreductase
   3-Hydroxybutanoyl-CoA + NADP+ <-> Acetoacetyl-CoA + 2 H+ + NADPH  (cytosol)
   Genes: HMPREF9290_RS06295 or WP_004834057.1 or WP_037371720.1 or HMPREF9290_RS01110

10. Palmitoyl-CoA:retinol O-acyltransferase
   O2 + Palmitoyl-CoA (n-C16:0CoA) + All-trans-Retinol -> Retinyl Palmitate + CoA + H2O  (cytosol)
   Genes: WP_004834982.1 or HMPREF9290_RS05235

Subsystem: Fatty acid oxidation